A KEGG organism pathway
Organism: Mycobacterium ulcerans (Prokaryotes > Bacteria > Actinomycetota > Mycobacterium)
Genes are placed on KEGG's reference pathway by orthology. The organism may not use every step.

## Reaction sequence 1 (genes listed for only part of it)
Step 1: Phosphoenolpyruvate + D-Erythrose 4-phosphate => 2-Dehydro-3-deoxy-D-arabino-heptonate 7-phosphate. Phosphoenolpyruvate + D-Erythrose 4-phosphate + H2O <=> 2-Dehydro-3-deoxy-D-arabino-heptonate 7-phosphate + Orthophosphate (R01826, EC 2.5.1.54). Catalysed by 3-deoxy-7-phosphoheptulonate synthase: aroG_1 (MUL_3533).
Step 2: 2-Dehydro-3-deoxy-D-arabino-heptonate 7-phosphate => 3-Dehydroquinate. 2-Dehydro-3-deoxy-D-arabino-heptonate 7-phosphate <=> 3-Dehydroquinate + Orthophosphate (R03083, EC 4.2.3.4). Catalysed by 3-dehydroquinate synthase: aroB (MUL_1761).
Step 3: 3-Dehydroquinate <=> 3-Dehydroshikimate. 3-Dehydroquinate <=> 3-Dehydroshikimate + H2O (R03084, EC 4.2.1.10). Catalysed by 3-dehydroquinate dehydratase II: aroD (MUL_1762).
Step 4: 3-Dehydroshikimate <=> Shikimate. Reaction R02413. No gene is listed for this step.
Step 5: Shikimate => Shikimate 3-phosphate. ATP + Shikimate <=> ADP + Shikimate 3-phosphate (R02412, EC 2.7.1.71). Catalysed by shikimate kinase: aroK (MUL_1760).
Step 6: Shikimate 3-phosphate <=> 5-O-(1-Carboxyvinyl)-3-phosphoshikimate. Phosphoenolpyruvate + Shikimate 3-phosphate <=> Orthophosphate + 5-O-(1-Carboxyvinyl)-3-phosphoshikimate (R03460, EC 2.5.1.19). Catalysed by 3-phosphoshikimate 1-carboxyvinyltransferase: aroA (MUL_2560).
Step 7: 5-O-(1-Carboxyvinyl)-3-phosphoshikimate => Chorismate. 5-O-(1-Carboxyvinyl)-3-phosphoshikimate <=> Chorismate + Orthophosphate (R01714, EC 4.2.3.5). Catalysed by chorismate synthase: aroF (MUL_1759).

## Reaction sequence 2
Step 1: Chorismate => Anthranilate. Chorismate + Ammonia <=> Anthranilate + Pyruvate + H2O (R00985, EC 4.1.3.27). Catalysed by anthranilate synthase component I: trpE (MUL_1589). Alternatively: Chorismate + L-Glutamine <=> Anthranilate + Pyruvate + L-Glutamate (R00986, EC 4.1.3.27). Catalysed by anthranilate synthase component I: trpE.
Step 2: Anthranilate <=> N-(5-Phospho-D-ribosyl)anthranilate. N-(5-Phospho-D-ribosyl)anthranilate + Diphosphate <=> Anthranilate + 5-Phospho-alpha-D-ribose 1-diphosphate (R01073, EC 2.4.2.18). Catalysed by anthranilate phosphoribosyltransferase: trpD (MUL_3549).
Step 3: N-(5-Phospho-D-ribosyl)anthranilate <=> 1-(2-Carboxyphenylamino)-1-deoxy-D-ribulose 5-phosphate (R03509, EC 5.3.1.24). Catalysed by phosphoribosyl isomerase A: hisA (MUL_1576).
Step 4: 1-(2-Carboxyphenylamino)-1-deoxy-D-ribulose 5-phosphate <=> Indoleglycerol phosphate. 1-(2-Carboxyphenylamino)-1-deoxy-D-ribulose 5-phosphate <=> Indoleglycerol phosphate + CO2 + H2O (R03508, EC 4.1.1.48). Catalysed by indole-3-glycerol phosphate synthase: trpC (MUL_1591).
Step 5: Indoleglycerol phosphate <=> L-Tryptophan. L-Serine + Indoleglycerol phosphate <=> L-Tryptophan + D-Glyceraldehyde 3-phosphate + H2O (R02722, EC 4.2.1.20). Catalysed by tryptophan synthase alpha chain: trpA (MUL_1593); tryptophan synthase beta chain: trpB (MUL_1592).

## Reaction sequence 3
Step 1: Chorismate <=> Prephenate (R01715, EC 5.4.99.5). Catalysed by chorismate mutase: MUL_2974, MUL_4413.
Step 2: Prephenate => Phenylpyruvate. Prephenate <=> Phenylpyruvate + H2O + CO2 (R01373, EC 4.2.1.51). Catalysed by prephenate dehydratase: pheA (MUL_5011).
Step 3: Phenylpyruvate <=> L-Phenylalanine. L-Phenylalanine + 2-Oxoglutarate <=> Phenylpyruvate + L-Glutamate (R00694, EC 2.6.1.9). Catalysed by histidinol-phosphate aminotransferase: hisC1 (MUL_1573), hisC2 (MUL_4407), cobC (MUL_1321).

## Reaction sequence 4
Step 1: Chorismate <=> Prephenate. Reaction R01715 (MUL_2974, MUL_4413), as in step 1 of reaction sequence 3.
Step 2: Prephenate <=> 3-(4-Hydroxyphenyl)pyruvate. Prephenate + NAD+ <=> 3-(4-Hydroxyphenyl)pyruvate + CO2 + NADH + H+ (R01728, EC 1.3.1.12). Catalysed by prephenate dehydrogenase: tyrA (MUL_4372).
Step 3: 3-(4-Hydroxyphenyl)pyruvate <=> L-Tyrosine. L-Tyrosine + 2-Oxoglutarate <=> 3-(4-Hydroxyphenyl)pyruvate + L-Glutamate (R00734, EC 2.6.1.9). Catalysed by histidinol-phosphate aminotransferase: hisC1, hisC2, cobC.

## Further reactions
- L-Arogenate => L-Phenylalanine. L-Arogenate <=> L-Phenylalanine + H2O + CO2 (R00691, EC 4.2.1.51). Catalysed by prephenate dehydratase: pheA.
- Indoleglycerol phosphate <=> Indole. Indoleglycerol phosphate <=> Indole + D-Glyceraldehyde 3-phosphate (R02340, EC 4.2.1.20). Catalysed by tryptophan synthase alpha chain: trpA; tryptophan synthase beta chain: trpB.
- Indole => L-Tryptophan. L-Serine + Indole <=> L-Tryptophan + H2O (R00674, EC 4.2.1.20). Catalysed by tryptophan synthase alpha chain: trpA; tryptophan synthase beta chain: trpB.

## Compounds on the reference map, across all species
Phosphoenolpyruvate; L-Tryptophan; L-Phenylalanine; L-Tyrosine; Anthranilate; 5-Phospho-alpha-D-ribose 1-diphosphate; Phenylpyruvate; 3,4-Dihydroxybenzoate; Chorismate; Prephenate; D-Erythrose 4-phosphate; Quinate; D-Fructose 1,6-bisphosphate; L-Aspartate 4-semialdehyde; Indole; Shikimate; 3-Hydroxybenzoate; L-Arogenate; 3-Dehydroquinate; D-Fructose 1-phosphate; 3-(4-Hydroxyphenyl)pyruvate; 5-O-(1-Carboxyvinyl)-3-phosphoshikimate; 1-(2-Carboxyphenylamino)-1-deoxy-D-ribulose 5-phosphate; 3-Dehydroshikimate; Shikimate 3-phosphate; Indoleglycerol phosphate; N-(5-Phospho-D-ribosyl)anthranilate; 2-Dehydro-3-deoxy-D-arabino-heptonate 7-phosphate; 6-Deoxy-5-ketofructose 1-phosphate; 2-Amino-3,7-dideoxy-D-threo-hept-6-ulosonic acid; L-Homophenylalanine; 2-Oxo-4-phenylbutyric acid; 2-Benzylmalic acid; 3-Benzylmalic acid; (4R,5R)-4,5-Dihydroxycyclohexa-1(6),2-diene-1-carboxylate

Name of this pathway: Phenylalanine, tyrosine and tryptophan biosynthesis - Mycobacterium ulcerans
KEGG pathway mul00400
Class: Metabolism > Amino acid metabolism

## Related pathways
- Glycolysis / Gluconeogenesis; Pentose phosphate pathway; Ubiquinone and other terpenoid-quinone biosynthesis; Tyrosine metabolism; Phenylalanine metabolism; Benzoate degradation; Tryptophan metabolism; Carbon fixation by Calvin cycle; Folate biosynthesis; Biosynthesis of siderophore group nonribosomal peptides
